Rsa1.0_01246.1_g00003.1 targets
Raphanus sativus, PlantRegMap

Method: promoter motif matches that lie in conserved elements or pass the FunTFBS conservation filter

Targets with a functional binding site (FunTFBS) (227):
Rsa1.0_00004.1_g00008.1, Rsa1.0_00009.1_g00027.1, Rsa1.0_00012.1_g00033.1, Rsa1.0_00016.1_g00035.1, Rsa1.0_00019.1_g00033.1, Rsa1.0_00019.1_g00040.1, Rsa1.0_00019.1_g00041.1, Rsa1.0_00024.1_g00027.1, Rsa1.0_00035.1_g00023.1, Rsa1.0_00037.1_g00002.1, Rsa1.0_00037.1_g00055.1, Rsa1.0_00041.1_g00020.1, Rsa1.0_00041.1_g00026.1, Rsa1.0_00051.1_g00017.1, Rsa1.0_00058.1_g00008.1, Rsa1.0_00065.1_g00008.1, Rsa1.0_00069.1_g00013.1, Rsa1.0_00069.1_g00041.1, Rsa1.0_00070.1_g00023.1, Rsa1.0_00070.1_g00026.1, Rsa1.0_00088.1_g00001.1, Rsa1.0_00088.1_g00002.1, Rsa1.0_00088.1_g00021.1, Rsa1.0_00096.1_g00013.1, Rsa1.0_00098.1_g00006.1,
Rsa1.0_00101.1_g00015.1, Rsa1.0_00101.1_g00016.1, Rsa1.0_00101.1_g00024.1, Rsa1.0_00102.1_g00012.1, Rsa1.0_00103.1_g00001.1, Rsa1.0_00105.1_g00017.1, Rsa1.0_00110.1_g00014.1, Rsa1.0_00116.1_g00033.1, Rsa1.0_00117.1_g00016.1, Rsa1.0_00121.1_g00011.1, Rsa1.0_00121.1_g00012.1, Rsa1.0_00124.1_g00046.1, Rsa1.0_00132.1_g00008.1, Rsa1.0_00135.1_g00028.1, Rsa1.0_00156.1_g00003.1, Rsa1.0_00168.1_g00011.1, Rsa1.0_00170.1_g00022.1, Rsa1.0_00180.1_g00013.1, Rsa1.0_00188.1_g00001.1, Rsa1.0_00191.1_g00026.1, Rsa1.0_00196.1_g00015.1, Rsa1.0_00207.1_g00024.1, Rsa1.0_00217.1_g00006.1, Rsa1.0_00223.1_g00004.1, Rsa1.0_00236.1_g00019.1,
Rsa1.0_00251.1_g00013.1, Rsa1.0_00251.1_g00042.1, Rsa1.0_00254.1_g00008.1, Rsa1.0_00262.1_g00012.1, Rsa1.0_00265.1_g00029.1, Rsa1.0_00292.1_g00014.1, Rsa1.0_00294.1_g00006.1, Rsa1.0_00304.1_g00003.1, Rsa1.0_00304.1_g00004.1, Rsa1.0_00320.1_g00014.1, Rsa1.0_00329.1_g00041.1, Rsa1.0_00329.1_g00042.1, Rsa1.0_00337.1_g00004.1, Rsa1.0_00362.1_g00031.1, Rsa1.0_00367.1_g00010.1, Rsa1.0_00370.1_g00013.1, Rsa1.0_00371.1_g00005.1, Rsa1.0_00413.1_g00015.1, Rsa1.0_00416.1_g00010.1, Rsa1.0_00433.1_g00004.1, Rsa1.0_00502.1_g00021.1, Rsa1.0_00512.1_g00013.1, Rsa1.0_00512.1_g00014.1, Rsa1.0_00522.1_g00017.1, Rsa1.0_00525.1_g00016.1,
Rsa1.0_00539.1_g00006.1, Rsa1.0_00577.1_g00018.1, Rsa1.0_00580.1_g00015.1, Rsa1.0_00585.1_g00009.1, Rsa1.0_00600.1_g00006.1, Rsa1.0_00605.1_g00017.1, Rsa1.0_00630.1_g00023.1, Rsa1.0_00642.1_g00003.1, Rsa1.0_00649.1_g00010.1, Rsa1.0_00657.1_g00006.1, Rsa1.0_00671.1_g00002.1, Rsa1.0_00674.1_g00009.1, Rsa1.0_00697.1_g00015.1, Rsa1.0_00710.1_g00002.1, Rsa1.0_00710.1_g00003.1, Rsa1.0_00712.1_g00002.1, Rsa1.0_00721.1_g00009.1, Rsa1.0_00734.1_g00003.1, Rsa1.0_00750.1_g00003.1, Rsa1.0_00803.1_g00008.1, Rsa1.0_00803.1_g00009.1, Rsa1.0_00806.1_g00001.1, Rsa1.0_00816.1_g00001.1, Rsa1.0_00825.1_g00017.1, Rsa1.0_00829.1_g00007.1,
Rsa1.0_00848.1_g00005.1, Rsa1.0_00853.1_g00008.1, Rsa1.0_00863.1_g00002.1, Rsa1.0_00875.1_g00001.1, Rsa1.0_00894.1_g00018.1, Rsa1.0_00920.1_g00031.1, Rsa1.0_00928.1_g00009.1, Rsa1.0_00942.1_g00007.1, Rsa1.0_00955.1_g00004.1, Rsa1.0_00960.1_g00004.1, Rsa1.0_00961.1_g00003.1, Rsa1.0_00964.1_g00024.1, Rsa1.0_00978.1_g00005.1, Rsa1.0_00991.1_g00010.1, Rsa1.0_01007.1_g00004.1, Rsa1.0_01019.1_g00001.1, Rsa1.0_01022.1_g00008.1, Rsa1.0_01035.1_g00003.1, Rsa1.0_01048.1_g00002.1, Rsa1.0_01120.1_g00006.1, Rsa1.0_01141.1_g00010.1, Rsa1.0_01143.1_g00006.1, Rsa1.0_01170.1_g00002.1, Rsa1.0_01175.1_g00011.1, Rsa1.0_01206.1_g00007.1,
Rsa1.0_01214.1_g00002.1, Rsa1.0_01253.1_g00002.1, Rsa1.0_01284.1_g00001.1, Rsa1.0_01310.1_g00004.1, Rsa1.0_01341.1_g00007.1, Rsa1.0_01390.1_g00001.1, Rsa1.0_01393.1_g00007.1, Rsa1.0_01410.1_g00004.1, Rsa1.0_01417.1_g00006.1, Rsa1.0_01430.1_g00008.1, Rsa1.0_01476.1_g00012.1, Rsa1.0_01502.1_g00007.1, Rsa1.0_01502.1_g00009.1, Rsa1.0_01509.1_g00010.1, Rsa1.0_01525.1_g00003.1, Rsa1.0_01595.1_g00012.1, Rsa1.0_01613.1_g00013.1, Rsa1.0_01626.1_g00003.1, Rsa1.0_01633.1_g00004.1, Rsa1.0_01677.1_g00001.1, Rsa1.0_01696.1_g00017.1, Rsa1.0_01701.1_g00005.1, Rsa1.0_01702.1_g00004.1, Rsa1.0_01712.1_g00001.1, Rsa1.0_01728.1_g00006.1,
Rsa1.0_01772.1_g00005.1, Rsa1.0_01789.1_g00010.1, Rsa1.0_01870.1_g00004.1, Rsa1.0_01951.1_g00001.1, Rsa1.0_01957.1_g00006.1, Rsa1.0_01960.1_g00007.1, Rsa1.0_02039.1_g00007.1, Rsa1.0_02116.1_g00005.1, Rsa1.0_02117.1_g00004.1, Rsa1.0_02130.1_g00008.1, Rsa1.0_02197.1_g00002.1, Rsa1.0_02198.1_g00002.1, Rsa1.0_02244.1_g00001.1, Rsa1.0_02281.1_g00014.1, Rsa1.0_02303.1_g00005.1, Rsa1.0_02304.1_g00003.1, Rsa1.0_02322.1_g00003.1, Rsa1.0_02367.1_g00001.1, Rsa1.0_02473.1_g00002.1, Rsa1.0_02494.1_g00004.1, Rsa1.0_02505.1_g00005.1, Rsa1.0_02522.1_g00003.1, Rsa1.0_02529.1_g00005.1, Rsa1.0_02590.1_g00002.1, Rsa1.0_02642.1_g00004.1,
Rsa1.0_02707.1_g00008.1, Rsa1.0_02931.1_g00003.1, Rsa1.0_02931.1_g00004.1, Rsa1.0_02996.1_g00004.1, Rsa1.0_03075.1_g00004.1, Rsa1.0_03177.1_g00005.1, Rsa1.0_03177.1_g00006.1, Rsa1.0_03194.1_g00005.1, Rsa1.0_03225.1_g00002.1, Rsa1.0_03249.1_g00001.1, Rsa1.0_03342.1_g00004.1, Rsa1.0_03342.1_g00005.1, Rsa1.0_03513.1_g00002.1, Rsa1.0_03521.1_g00004.1, Rsa1.0_03524.1_g00006.1, Rsa1.0_03544.1_g00001.1, Rsa1.0_03552.1_g00004.1, Rsa1.0_03580.1_g00007.1, Rsa1.0_03640.1_g00005.1, Rsa1.0_03692.1_g00001.1, Rsa1.0_03775.1_g00002.1, Rsa1.0_03777.1_g00005.1, Rsa1.0_04090.1_g00001.1, Rsa1.0_04196.1_g00003.1, Rsa1.0_04196.1_g00004.1,
Rsa1.0_04243.1_g00004.1, Rsa1.0_04288.1_g00003.1, Rsa1.0_04346.1_g00002.1, Rsa1.0_04544.1_g00002.1, Rsa1.0_04544.1_g00003.1, Rsa1.0_04662.1_g00002.1, Rsa1.0_04683.1_g00002.1, Rsa1.0_04691.1_g00002.1, Rsa1.0_04762.1_g00001.1, Rsa1.0_04969.1_g00002.1, Rsa1.0_04987.1_g00003.1, Rsa1.0_05015.1_g00001.1, Rsa1.0_05137.1_g00002.1, Rsa1.0_05353.1_g00004.1, Rsa1.0_05410.1_g00005.1, Rsa1.0_05501.1_g00002.1, Rsa1.0_05539.1_g00001.1, Rsa1.0_05669.1_g00003.1, Rsa1.0_05918.1_g00003.1, Rsa1.0_05951.1_g00003.1, Rsa1.0_05956.1_g00001.1, Rsa1.0_05979.1_g00002.1, Rsa1.0_06066.1_g00001.1, Rsa1.0_06279.1_g00001.1, Rsa1.0_06523.1_g00001.1,
Rsa1.0_06643.1_g00002.1, Rsa1.0_06974.1_g00003.1

Targets with a motif in a conserved element (360):
Rsa1.0_01707.1_g00008.1, Rsa1.0_02834.1_g00004.1, Rsa1.0_03640.1_g00003.1, Rsa1.0_00016.1_g00002.1, Rsa1.0_00211.1_g00012.1, Rsa1.0_00185.1_g00008.1, Rsa1.0_06578.1_g00001.1, Rsa1.0_00554.1_g00015.1, Rsa1.0_03353.1_g00003.1, Rsa1.0_01292.1_g00011.1, Rsa1.0_00159.1_g00011.1, Rsa1.0_00556.1_g00011.1, Rsa1.0_03567.1_g00002.1, Rsa1.0_02234.1_g00007.1, Rsa1.0_00071.1_g00024.1, Rsa1.0_00457.1_g00022.1, Rsa1.0_00844.1_g00006.1, Rsa1.0_01535.1_g00008.1, Rsa1.0_01980.1_g00001.1, Rsa1.0_00605.1_g00002.1, Rsa1.0_02876.1_g00003.1, Rsa1.0_05181.1_g00005.1, Rsa1.0_03574.1_g00003.1, Rsa1.0_01732.1_g00007.1, Rsa1.0_00991.1_g00021.1,
Rsa1.0_05362.1_g00002.1, Rsa1.0_00373.1_g00017.1, Rsa1.0_01555.1_g00002.1, Rsa1.0_00068.1_g00010.1, Rsa1.0_02051.1_g00002.1, Rsa1.0_00721.1_g00001.1, Rsa1.0_00001.1_g00010.1, Rsa1.0_00639.1_g00016.1, Rsa1.0_00281.1_g00010.1, Rsa1.0_00638.1_g00004.1, Rsa1.0_00194.1_g00019.1, Rsa1.0_00494.1_g00010.1, Rsa1.0_00043.1_g00035.1, Rsa1.0_00714.1_g00005.1, Rsa1.0_00426.1_g00004.1, Rsa1.0_01380.1_g00004.1, Rsa1.0_00093.1_g00031.1, Rsa1.0_00419.1_g00009.1, Rsa1.0_01023.1_g00004.1, Rsa1.0_03114.1_g00004.1, Rsa1.0_00018.1_g00025.1, Rsa1.0_01396.1_g00007.1, Rsa1.0_00746.1_g00002.1, Rsa1.0_03853.1_g00006.1, Rsa1.0_00001.1_g00011.1,
Rsa1.0_00065.1_g00067.1, Rsa1.0_00676.1_g00003.1, Rsa1.0_00712.1_g00008.1, Rsa1.0_01124.1_g00001.1, Rsa1.0_00812.1_g00006.1, Rsa1.0_01803.1_g00012.1, Rsa1.0_06062.1_g00001.1, Rsa1.0_00333.1_g00016.1, Rsa1.0_05380.1_g00003.1, Rsa1.0_01920.1_g00011.1, Rsa1.0_02287.1_g00001.1, Rsa1.0_00262.1_g00019.1, Rsa1.0_00752.1_g00009.1, Rsa1.0_02840.1_g00005.1, Rsa1.0_01121.1_g00004.1, Rsa1.0_00066.1_g00028.1, Rsa1.0_00325.1_g00002.1, Rsa1.0_05120.1_g00001.1, Rsa1.0_00018.1_g00021.1, Rsa1.0_03406.1_g00004.1, Rsa1.0_00579.1_g00007.1, Rsa1.0_00721.1_g00006.1, Rsa1.0_00152.1_g00047.1, Rsa1.0_01535.1_g00004.1, Rsa1.0_00370.1_g00003.1,
Rsa1.0_00323.1_g00036.1, Rsa1.0_01441.1_g00004.1, Rsa1.0_00017.1_g00029.1, Rsa1.0_00009.1_g00020.1, Rsa1.0_02584.1_g00004.1, Rsa1.0_00991.1_g00020.1, Rsa1.0_01500.1_g00007.1, Rsa1.0_02635.1_g00003.1, Rsa1.0_00039.1_g00046.1, Rsa1.0_05199.1_g00001.1, Rsa1.0_00769.1_g00009.1, Rsa1.0_00245.1_g00019.1, Rsa1.0_05654.1_g00003.1, Rsa1.0_00192.1_g00036.1, Rsa1.0_00001.1_g00012.1, Rsa1.0_00542.1_g00017.1, Rsa1.0_01389.1_g00006.1, Rsa1.0_01411.1_g00013.1, Rsa1.0_00496.1_g00006.1, Rsa1.0_00347.1_g00002.1, Rsa1.0_00230.1_g00014.1, Rsa1.0_00088.1_g00026.1, Rsa1.0_00002.1_g00094.1, Rsa1.0_02698.1_g00007.1, Rsa1.0_00476.1_g00003.1,
Rsa1.0_01958.1_g00005.1, Rsa1.0_00728.1_g00010.1, Rsa1.0_02406.1_g00006.1, Rsa1.0_00159.1_g00026.1, Rsa1.0_00609.1_g00006.1, Rsa1.0_00065.1_g00044.1, Rsa1.0_01485.1_g00002.1, Rsa1.0_00429.1_g00012.1, Rsa1.0_00821.1_g00013.1, Rsa1.0_00512.1_g00022.1, Rsa1.0_00113.1_g00011.1, Rsa1.0_02226.1_g00004.1, Rsa1.0_00122.1_g00022.1, Rsa1.0_01295.1_g00001.1, Rsa1.0_01883.1_g00008.1, Rsa1.0_01701.1_g00004.1, Rsa1.0_00113.1_g00010.1, Rsa1.0_00139.1_g00019.1, Rsa1.0_00348.1_g00006.1, Rsa1.0_00991.1_g00022.1, Rsa1.0_02165.1_g00006.1, Rsa1.0_02894.1_g00002.1, Rsa1.0_01073.1_g00003.1, Rsa1.0_00006.1_g00018.1, Rsa1.0_02600.1_g00003.1,
Rsa1.0_00016.1_g00080.1, Rsa1.0_00737.1_g00001.1, Rsa1.0_01179.1_g00003.1, Rsa1.0_04651.1_g00003.1, Rsa1.0_04915.1_g00002.1, Rsa1.0_00930.1_g00009.1, Rsa1.0_05146.1_g00002.1, Rsa1.0_00025.1_g00036.1, Rsa1.0_00112.1_g00003.1, Rsa1.0_00804.1_g00020.1, Rsa1.0_00281.1_g00005.1, Rsa1.0_00628.1_g00017.1, Rsa1.0_00065.1_g00060.1, Rsa1.0_00958.1_g00001.1, Rsa1.0_00253.1_g00015.1, Rsa1.0_00135.1_g00005.1, Rsa1.0_00252.1_g00003.1, Rsa1.0_00178.1_g00028.1, Rsa1.0_00999.1_g00008.1, Rsa1.0_00067.1_g00055.1, Rsa1.0_00097.1_g00012.1, Rsa1.0_01535.1_g00007.1, Rsa1.0_02552.1_g00003.1, Rsa1.0_00326.1_g00010.1, Rsa1.0_03114.1_g00005.1,
Rsa1.0_00503.1_g00008.1, Rsa1.0_06953.1_g00001.1, Rsa1.0_00093.1_g00040.1, Rsa1.0_01512.1_g00011.1, Rsa1.0_00820.1_g00009.1, Rsa1.0_06392.1_g00001.1, Rsa1.0_03839.1_g00001.1, Rsa1.0_02349.1_g00008.1, Rsa1.0_03132.1_g00001.1, Rsa1.0_00596.1_g00005.1, Rsa1.0_00886.1_g00008.1, Rsa1.0_03190.1_g00006.1, Rsa1.0_00223.1_g00002.1, Rsa1.0_02797.1_g00002.1, Rsa1.0_05729.1_g00001.1, Rsa1.0_02147.1_g00002.1, Rsa1.0_03570.1_g00001.1, Rsa1.0_01322.1_g00003.1, Rsa1.0_00457.1_g00017.1, Rsa1.0_00348.1_g00005.1, Rsa1.0_00991.1_g00023.1, Rsa1.0_00516.1_g00017.1, Rsa1.0_00116.1_g00017.1, Rsa1.0_04101.1_g00001.1, Rsa1.0_01025.1_g00004.1,
Rsa1.0_01898.1_g00006.1, Rsa1.0_00098.1_g00031.1, Rsa1.0_00464.1_g00019.1, Rsa1.0_00980.1_g00006.1, Rsa1.0_01115.1_g00009.1, Rsa1.0_00001.1_g00064.1, Rsa1.0_00966.1_g00005.1, Rsa1.0_04314.1_g00001.1, Rsa1.0_00157.1_g00027.1, Rsa1.0_04573.1_g00002.1, Rsa1.0_00936.1_g00006.1, Rsa1.0_03316.1_g00004.1, Rsa1.0_01512.1_g00004.1, Rsa1.0_03897.1_g00003.1, Rsa1.0_00722.1_g00013.1, Rsa1.0_00397.1_g00009.1, Rsa1.0_00237.1_g00008.1, Rsa1.0_00396.1_g00004.1, Rsa1.0_00059.1_g00005.1, Rsa1.0_01883.1_g00009.1, Rsa1.0_00131.1_g00066.1, Rsa1.0_00216.1_g00015.1, Rsa1.0_01965.1_g00003.1, Rsa1.0_00754.1_g00013.1, Rsa1.0_01363.1_g00005.1,
Rsa1.0_00663.1_g00006.1, Rsa1.0_00018.1_g00063.1, Rsa1.0_02881.1_g00001.1, Rsa1.0_02600.1_g00002.1, Rsa1.0_00192.1_g00023.1, Rsa1.0_00394.1_g00023.1, Rsa1.0_00453.1_g00017.1, Rsa1.0_00020.1_g00038.1, Rsa1.0_01418.1_g00002.1, Rsa1.0_00318.1_g00001.1, Rsa1.0_01144.1_g00005.1, Rsa1.0_01116.1_g00003.1, Rsa1.0_00585.1_g00012.1, Rsa1.0_00379.1_g00016.1, Rsa1.0_00829.1_g00021.1, Rsa1.0_05562.1_g00002.1, Rsa1.0_00093.1_g00032.1, Rsa1.0_00080.1_g00023.1, Rsa1.0_00496.1_g00005.1, Rsa1.0_00230.1_g00015.1, Rsa1.0_03607.1_g00003.1, Rsa1.0_00746.1_g00003.1, Rsa1.0_00088.1_g00025.1, Rsa1.0_06807.1_g00003.1, Rsa1.0_03049.1_g00001.1,
Rsa1.0_01231.1_g00004.1, Rsa1.0_03574.1_g00004.1, Rsa1.0_00354.1_g00021.1, Rsa1.0_03057.1_g00005.1, Rsa1.0_00027.1_g00004.1, Rsa1.0_05336.1_g00003.1, Rsa1.0_01696.1_g00012.1, Rsa1.0_04872.1_g00004.1, Rsa1.0_05699.1_g00001.1, Rsa1.0_05347.1_g00002.1, Rsa1.0_00454.1_g00012.1, Rsa1.0_01418.1_g00003.1, Rsa1.0_00936.1_g00007.1, Rsa1.0_02079.1_g00002.1, Rsa1.0_00282.1_g00003.1, Rsa1.0_00121.1_g00028.1, Rsa1.0_01356.1_g00005.1, Rsa1.0_00360.1_g00004.1, Rsa1.0_02233.1_g00006.1, Rsa1.0_04386.1_g00002.1, Rsa1.0_00252.1_g00002.1, Rsa1.0_01041.1_g00001.1, Rsa1.0_04243.1_g00003.1, Rsa1.0_00874.1_g00006.1, Rsa1.0_01898.1_g00002.1,
Rsa1.0_01846.1_g00010.1, Rsa1.0_00367.1_g00014.1, Rsa1.0_00907.1_g00010.1, Rsa1.0_05818.1_g00003.1, Rsa1.0_01451.1_g00008.1, Rsa1.0_02889.1_g00003.1, Rsa1.0_00601.1_g00011.1, Rsa1.0_00292.1_g00015.1, Rsa1.0_00346.1_g00013.1, Rsa1.0_00425.1_g00003.1, Rsa1.0_00006.1_g00020.1, Rsa1.0_01789.1_g00003.1, Rsa1.0_03349.1_g00001.1, Rsa1.0_00457.1_g00014.1, Rsa1.0_00100.1_g00008.1, Rsa1.0_00065.1_g00059.1, Rsa1.0_00128.1_g00040.1, Rsa1.0_01441.1_g00005.1, Rsa1.0_00017.1_g00026.1, Rsa1.0_00749.1_g00001.1, Rsa1.0_00561.1_g00005.1, Rsa1.0_01190.1_g00005.1, Rsa1.0_00305.1_g00025.1, Rsa1.0_00500.1_g00018.1, Rsa1.0_03853.1_g00005.1,
Rsa1.0_01365.1_g00011.1, Rsa1.0_01472.1_g00008.1, Rsa1.0_00045.1_g00001.1, Rsa1.0_04649.1_g00004.1, Rsa1.0_00251.1_g00021.1, Rsa1.0_01895.1_g00005.1, Rsa1.0_00852.1_g00005.1, Rsa1.0_00905.1_g00012.1, Rsa1.0_00729.1_g00010.1, Rsa1.0_02257.1_g00004.1, Rsa1.0_00235.1_g00011.1, Rsa1.0_02948.1_g00004.1, Rsa1.0_01920.1_g00012.1, Rsa1.0_02834.1_g00003.1, Rsa1.0_00457.1_g00016.1, Rsa1.0_00302.1_g00018.1, Rsa1.0_01053.1_g00003.1, Rsa1.0_00748.1_g00008.1, Rsa1.0_01958.1_g00004.1, Rsa1.0_00019.1_g00066.1, Rsa1.0_01403.1_g00006.1, Rsa1.0_00579.1_g00005.1, Rsa1.0_03280.1_g00008.1, Rsa1.0_00314.1_g00002.1, Rsa1.0_00111.1_g00055.1,
Rsa1.0_01255.1_g00009.1, Rsa1.0_00205.1_g00033.1, Rsa1.0_00025.1_g00037.1, Rsa1.0_00006.1_g00043.1, Rsa1.0_01068.1_g00006.1, Rsa1.0_02504.1_g00003.1, Rsa1.0_00715.1_g00006.1, Rsa1.0_01981.1_g00001.1, Rsa1.0_00618.1_g00004.1, Rsa1.0_00407.1_g00022.1, Rsa1.0_00131.1_g00006.1, Rsa1.0_00204.1_g00026.1, Rsa1.0_00620.1_g00008.1, Rsa1.0_01887.1_g00008.1, Rsa1.0_00031.1_g00031.1, Rsa1.0_00949.1_g00002.1, Rsa1.0_03758.1_g00001.1, Rsa1.0_02909.1_g00004.1, Rsa1.0_01992.1_g00002.1, Rsa1.0_00387.1_g00032.1, Rsa1.0_03169.1_g00001.1, Rsa1.0_01701.1_g00008.1, Rsa1.0_00055.1_g00024.1, Rsa1.0_00630.1_g00021.1, Rsa1.0_01555.1_g00001.1,
Rsa1.0_02275.1_g00001.1, Rsa1.0_04033.1_g00003.1, Rsa1.0_06772.1_g00001.1, Rsa1.0_00869.1_g00001.1, Rsa1.0_01474.1_g00010.1, Rsa1.0_05090.1_g00002.1, Rsa1.0_04573.1_g00001.1, Rsa1.0_02273.1_g00003.1, Rsa1.0_01118.1_g00010.1, Rsa1.0_00040.1_g00035.1, Rsa1.0_00161.1_g00011.1, Rsa1.0_00029.1_g00003.1, Rsa1.0_02276.1_g00005.1, Rsa1.0_00092.1_g00076.1, Rsa1.0_01360.1_g00002.1, Rsa1.0_00540.1_g00011.1, Rsa1.0_00339.1_g00030.1, Rsa1.0_05661.1_g00004.1, Rsa1.0_00330.1_g00010.1, Rsa1.0_00837.1_g00003.1, Rsa1.0_04287.1_g00002.1, Rsa1.0_00341.1_g00026.1, Rsa1.0_02506.1_g00003.1, Rsa1.0_00813.1_g00014.1, Rsa1.0_00310.1_g00017.1,
Rsa1.0_00191.1_g00029.1, Rsa1.0_00131.1_g00051.1, Rsa1.0_00387.1_g00015.1, Rsa1.0_00101.1_g00053.1, Rsa1.0_00011.1_g00006.1, Rsa1.0_01436.1_g00007.1, Rsa1.0_00224.1_g00032.1, Rsa1.0_00032.1_g00027.1, Rsa1.0_04651.1_g00004.1, Rsa1.0_01077.1_g00010.1
